Organism: Allokutzneria albata. Proteins placed by automatic annotation (unreviewed entries).

Sub-pathway: UMP from uracil
Step 1 of 1: uracil phosphoribosyltransferase (EC 2.4.2.9). Genes: upp (SAMN04489726_6539, A0A1H0B8W9)
  UMP + diphosphate = 5-phospho-alpha-D-ribose 1-diphosphate + uracil [RHEA:13017]

Pathway: UMP biosynthesis via salvage pathway (pyrimidine metabolism) in Allokutzneria albata.
